Heme A biosynthesis in Ureibacillus thermosphaericus

Class: Porphyrin-containing compound metabolism. Proteins placed by automatic annotation (unreviewed entries).

Sub-pathway: heme A from heme O
Step 1 of 1: heme a synthase (EC 1.17.99.9). Genes: ctaA (HNR36_001709, A0A840PS64)
  Fe(II)-heme o + 2 A + H2O = Fe(II)-heme a + 2 AH2 [RHEA:63388]
